Organism: Marinobacter similis. Proteins placed by automatic annotation (unreviewed entries).

Member: pyrroloquinoline-quinone synthase (EC 1.3.3.11). Genes: pqqC (AU14_03995, W5YGR5)
  6-(2-amino-2-carboxyethyl)-7,8-dioxo-1,2,3,4,7,8-hexahydroquinoline-2,4-dicarboxylate + 3 O2 = pyrroloquinoline quinone + 2 H2O2 + 2 H2O + H(+) [RHEA:10692]
Other members. Genes: pqqD (AU14_04000, W5YGF0), pqqB (AU14_03990, W5YNN5)

Pathway: pyrroloquinoline quinone biosynthesis (cofactor biosynthesis) in Marinobacter similis.
